MapMan bin: DNA damage response > DNA damage sensing and signalling > DNA damage checkpoint activation > 9-1-1 DNA damage sensor complex
Species: Chara braunii
Database: MapMan bin assignment (PLAZA 5.0)
Identifier: 14.1.3.2
Parent bin: DNA damage response > DNA damage sensing and signalling > DNA damage checkpoint activation
Child terms with annotated genes: DNA damage response > DNA damage sensing and signalling > DNA damage checkpoint activation > 9-1-1 DNA damage sensor complex > component RAD9 (1); DNA damage response > DNA damage sensing and signalling > DNA damage checkpoint activation > 9-1-1 DNA damage sensor complex > component RAD1-LIKE (1); DNA damage response > DNA damage sensing and signalling > DNA damage checkpoint activation > 9-1-1 DNA damage sensor complex > component HUS1 (1)

DNA damage response > DNA damage sensing and signalling > DNA damage checkpoint activation > 9-1-1 DNA damage sensor complex > component RAD9 (1):
CBR_g180

DNA damage response > DNA damage sensing and signalling > DNA damage checkpoint activation > 9-1-1 DNA damage sensor complex > component RAD1-LIKE (1):
CBR_g3124

DNA damage response > DNA damage sensing and signalling > DNA damage checkpoint activation > 9-1-1 DNA damage sensor complex > component HUS1 (1):
CBR_g8656
